Organism: Caloramator E03, genome GCF_006016075.1 (Clostridia); 5 of 9 orthologous groups of one pathway present.

- UbiA, 4-hydroxybenzoate polyprenyltransferase (COG0382; EC 2.5.1.39): FDN13_RS12215 (WP_138980643.1, 285 aa)
- UbiD, 3-polyprenyl-4-hydroxybenzoate decarboxylase catalytic subunit (COG0043; EC 4.1.1.98): FDN13_RS05430 (WP_138979264.1, 494 aa), FDN13_RS12210 (WP_138981101.1, 478 aa)
- UbiX, 3-polyprenyl-4-hydroxybenzoate decarboxylase partner subunit (COG0163; EC 2.5.1.129): FDN13_RS05375 (WP_138979254.1, 187 aa), FDN13_RS12220 (WP_138980644.1, 190 aa)
- UbiH, 2-polyprenyl-6-methoxyphenol hydroxylase (COG0654; EC 1.14.13.240): FDN13_RS02465 (WP_138978735.1, 425 aa)
- AarF, Probable protein kinase of UbiI (COG0661): FDN13_RS08370 (WP_138979782.1, 531 aa)
Not found in this genome: UbiC (COG3161), UbiG (COG2227), COQ7 (COG2941), COQ4 (COG5031)

Pathway or system: Ubiquinone biosynthesis.
